(S)-allantoin degradation in Izhakiella australiensis

Class: Nitrogen metabolism. Proteins placed by automatic annotation (unreviewed entries).

Sub-pathway: allantoate from (S)-allantoin
Step 1 of 1: allantoinase (EC 3.5.2.5). Genes: allB (BTJ39_02565, A0A1S8YT56)
  (S)-allantoin + H2O = allantoate + H(+) [RHEA:17029]

Not placed at a step:
Member: ureidoglycolate lyase (EC 4.3.2.3). Genes: allA (BTJ39_02535, A0A1S8YTS3)
  (S)-ureidoglycolate = urea + glyoxylate [RHEA:11304]
